A KEGG organism pathway
Organism: Ahrensia marina (Prokaryotes > Bacteria > Alphaproteobacteria > Ahrensia)
Derived from the reference map by orthology, which does not show that the pathway is active here.

Interactions and regulation (reference wiring, genes placed by orthology)
  Key: -> activation, -| inhibition, => induced expression, =| repressed expression, --- binding, -+- dissociation, ..> indirect effect, -/- lost interaction, ... state change.
  ABWH92_00705 [crp] => ABWH92_06445 [zur]/ABWH92_18100 [zur]

Genes
  hfq (ABWH92_13675): (GenBank) RNA chaperone Hfq [K03666]
  trpE (ABWH92_13530): (GenBank) anthranilate synthase component I [K01657; EC 4.1.3.27]
  ABWH92_13525: aminodeoxychorismate/anthranilate synthase component II [K01658; EC 4.1.3.27]
  ABWH92_16845: class II 3-deoxy-7-phosphoheptulonate synthase [K01626; EC 2.5.1.54]
  ABWH92_11255: PhzF family phenazine biosynthesis protein [K06998; EC 5.3.3.17]
  ABWH92_12695: extracellular solute-binding protein [K02055]
  ABWH92_12990: ABC transporter substrate-binding protein [K02055]
  ABWH92_17075: ABC transporter substrate-binding protein [K02055]
  ABWH92_12715: ABC transporter permease [K02053]
  ABWH92_12995: ABC transporter permease [K02053]
  ABWH92_13000: ABC transporter permease subunit [K02053]
  ABWH92_17085: ABC transporter permease [K02053]
  ABWH92_17080: ABC transporter permease [K02054]
  ABWH92_07395: ABC transporter ATP-binding protein [K02052]
  ABWH92_12705: ABC transporter ATP-binding protein [K02052]
  ABWH92_13005: ABC transporter ATP-binding protein [K02052]
  ABWH92_17090: ABC transporter ATP-binding protein [K02052]
  ABWH92_03265: ABC transporter substrate-binding protein [K01999]
  ABWH92_09170: ABC transporter substrate-binding protein [K01999]
  ABWH92_10400: ABC transporter substrate-binding protein [K01999]
  ABWH92_11715: branched-chain amino acid ABC transporter substrate-binding protein [K01999]
  ABWH92_17255: ABC transporter substrate-binding protein [K01999]
  ABWH92_03255: branched-chain amino acid ABC transporter permease [K01997]
  ABWH92_09155: branched-chain amino acid ABC transporter permease [K01997]
  ABWH92_10415: branched-chain amino acid ABC transporter permease [K01997]
  ABWH92_17270: branched-chain amino acid ABC transporter permease [K01997]
  ABWH92_03260: branched-chain amino acid ABC transporter permease [K01998]
  ABWH92_09150: branched-chain amino acid ABC transporter permease [K01998]
  ABWH92_10420: branched-chain amino acid ABC transporter permease [K01998]
  ABWH92_17275: branched-chain amino acid ABC transporter permease [K01998]
  ABWH92_03245: ABC transporter ATP-binding protein [K01995]
  ABWH92_09165: ABC transporter ATP-binding protein [K01995]
  ABWH92_10405: ABC transporter ATP-binding protein [K01995]
  ABWH92_17280: ABC transporter ATP-binding protein [K01995]
  ABWH92_03250: ABC transporter ATP-binding protein [K01996]
  ABWH92_09160: ABC transporter ATP-binding protein [K01996]
  ABWH92_10410: ABC transporter ATP-binding protein [K01996]
  ABWH92_00705: Crp/Fnr family transcriptional regulator [K10914]
  ABWH92_06445: transcriptional repressor [K09823]
  ABWH92_18100: Fur family transcriptional regulator [K09823]
  ribD (ABWH92_14815): (GenBank) bifunctional diaminohydroxyphosphoribosylaminopyrimidine deaminase/5-amino-6-(5-phosphoribosylamino)uracil reductase RibD [K11752; EC 3.5.4.26, 1.1.1.193]
  ABWH92_07955: DMT family transporter [K09936]
  ABWH92_09605: DMT family transporter [K09936]
  ABWH92_06470: ABC transporter substrate-binding protein [K02035]
  ABWH92_06530: ABC transporter substrate-binding protein [K02035]
  ABWH92_07495: ABC transporter substrate-binding protein [K02035]
  ABWH92_07500: ABC transporter substrate-binding protein [K02035]
  ABWH92_09590: ABC transporter substrate-binding protein [K02035]
  ABWH92_15260: extracellular solute-binding protein [K02035]
  ABWH92_17040: ABC transporter substrate-binding protein [K02035]
  ABWH92_18480: ABC transporter substrate-binding protein [K02035]
  ABWH92_06475: ABC transporter permease [K02033]
  ABWH92_06535: ABC transporter permease [K02033]
  ABWH92_07505: ABC transporter permease [K02033]
  ABWH92_09585: ABC transporter permease [K02033]
  ABWH92_17045: ABC transporter permease [K02033]
  ABWH92_18485: ABC transporter permease [K02033]
  ABWH92_06480: ABC transporter permease [K02034]
  ABWH92_06540: ABC transporter permease [K02034]
  ABWH92_07510: ABC transporter permease [K02034]
  ABWH92_09580: ABC transporter permease [K02034]
  ABWH92_17050: ABC transporter permease [K02034]
  ABWH92_18490: ABC transporter permease [K02034]
  ABWH92_06485: ABC transporter ATP-binding protein [K02031]
  ABWH92_06545: ABC transporter ATP-binding protein [K02031]
  ABWH92_07515: ABC transporter ATP-binding protein [K02031]
  ABWH92_09575: ABC transporter ATP-binding protein [K02031]
  ABWH92_17055: ABC transporter ATP-binding protein [K02031]
  ABWH92_18495: ABC transporter ATP-binding protein [K02031]
  ABWH92_06490: oligopeptide/dipeptide ABC transporter ATP-binding protein [K02032]
  ABWH92_07520: oligopeptide/dipeptide ABC transporter ATP-binding protein [K02032]
  ABWH92_18500: oligopeptide/dipeptide ABC transporter ATP-binding protein [K02032]
  yidC (ABWH92_01030): (GenBank) membrane protein insertase YidC [K03217]
  secE (ABWH92_13220): (GenBank) preprotein translocase subunit SecE [K03073]
  secG (ABWH92_13545): (GenBank) preprotein translocase subunit SecG [K03075]
  secY (ABWH92_13385): (GenBank) preprotein translocase subunit SecY [K03076]
  yajC (ABWH92_15445): (GenBank) preprotein translocase subunit YajC [K03210]
  secA (ABWH92_05820): (GenBank) preprotein translocase subunit SecA [K03070; EC 7.4.2.8]
  secB (ABWH92_03965): (GenBank) protein-export chaperone SecB [K03071]
  ffh (ABWH92_05685): (GenBank) signal recognition particle protein [K03106; EC 3.6.5.4]

Name of this pathway: Quorum sensing - Ahrensia marina
KEGG pathway amax02024
Class: Cellular Processes > Cellular community - prokaryotes
